L-proline biosynthesis in Thamnocephalis sphaerospora

Class: Amino-acid biosynthesis. Proteins placed by automatic annotation (unreviewed entries).

Sub-pathway: L-glutamate 5-semialdehyde from L-glutamate
Step 2 of 2: glutamate-5-semialdehyde dehydrogenase (EC 1.2.1.41). Genes: THASP1DRAFT_8233 (A0A4P9XPE8)
  L-glutamate 5-semialdehyde + phosphate + NADP(+) = L-glutamyl 5-phosphate + NADPH + H(+) [RHEA:19541]
